Siroheme biosynthesis in Noviherbaspirillum autotrophicum

Class: Porphyrin-containing compound metabolism. Proteins placed by automatic annotation (unreviewed entries).

Other members. Genes: TSA66_18495 (A0A0C2BWH4)
